Peptidoglycan biosynthesis - Barnesiella viscericola
KEGG pathway bvs00550
Organism: Barnesiella viscericola (Prokaryotes > Bacteria > Bacteroidota > Barnesiella)
Projected from a reference pathway through KEGG orthologs, so not all of it need apply to this organism.
Only part of this genome's gene assignments is listed here.
Class: Metabolism > Glycan biosynthesis and metabolism

Reactions
- UDP-N-acetyl-alpha-D-glucosamine => UDP-N-acetyl-3-(1-carboxyvinyl)-D-glucosamine. Phosphoenolpyruvate + UDP-N-acetyl-alpha-D-glucosamine <=> UDP-N-acetyl-3-(1-carboxyvinyl)-D-glucosamine + Orthophosphate (R00660, EC 2.5.1.7). Catalysed by UDP-N-acetylglucosamine 1-carboxyvinyltransferase: BARVI_00245.
- UDP-N-acetyl-3-(1-carboxyvinyl)-D-glucosamine => UDP-N-acetylmuramate. UDP-N-acetylmuramate + NAD+ <=> UDP-N-acetyl-3-(1-carboxyvinyl)-D-glucosamine + NADH + H+ (R03191, EC 1.3.1.98). Catalysed by UDP-N-acetylmuramate dehydrogenase: BARVI_01465.
- UDP-N-acetylmuramate => UDP-N-acetylmuramoyl-L-alanine. ATP + UDP-N-acetylmuramate + L-Alanine <=> ADP + Orthophosphate + UDP-N-acetylmuramoyl-L-alanine (R03193, EC 6.3.2.8). Catalysed by UDP-N-acetylmuramate--alanine ligase: BARVI_06705.
- UDP-N-acetylmuramoyl-L-alanine => UDP-N-acetylmuramoyl-L-alanyl-D-glutamate. ATP + UDP-N-acetylmuramoyl-L-alanine + D-Glutamate <=> ADP + Orthophosphate + UDP-N-acetylmuramoyl-L-alanyl-D-glutamate (R02783, EC 6.3.2.9). Catalysed by UDP-N-acetylmuramoylalanine--D-glutamate ligase: BARVI_06720.
- UDP-N-acetylmuramoyl-L-alanyl-gamma-D-glutamyl-L-lysine + D-Alanyl-D-alanine => UDPMurNAc(oyl-L-Ala-D-gamma-Glu-L-Lys-D-Ala-D-Ala). ATP + UDP-N-acetylmuramoyl-L-alanyl-gamma-D-glutamyl-L-lysine + D-Alanyl-D-alanine <=> ADP + Orthophosphate + UDPMurNAc(oyl-L-Ala-D-gamma-Glu-L-Lys-D-Ala-D-Ala) (R04573, EC 6.3.2.10). Catalysed by Alr-MurF fusion protein: BARVI_05300; UDP-N-acetylmuramoyl-tripeptide--D-alanyl-D-alanine ligase: BARVI_05180.
- UDPMurNAc(oyl-L-Ala-D-gamma-Glu-L-Lys-D-Ala-D-Ala) + di-trans,poly-cis-Undecaprenyl phosphate => MurAc(oyl-L-Ala-D-gamma-Glu-L-Lys-D-Ala-D-Ala)-diphospho-undecaprenol. UDPMurNAc(oyl-L-Ala-D-gamma-Glu-L-Lys-D-Ala-D-Ala) + di-trans,poly-cis-Undecaprenyl phosphate <=> UMP + MurAc(oyl-L-Ala-D-gamma-Glu-L-Lys-D-Ala-D-Ala)-diphospho-undecaprenol (R05629, EC 2.7.8.13). Catalysed by phospho-N-acetylmuramoyl-pentapeptide-transferase: BARVI_06725.
- MurAc(oyl-L-Ala-D-gamma-Glu-L-Lys-D-Ala-D-Ala)-diphospho-undecaprenol => Undecaprenyl-diphospho-N-acetylmuramoyl-(N-acetylglucosamine)-L-alanyl-gamma-D-glutamyl-L-lysyl-D-alanyl-D-alanine. MurAc(oyl-L-Ala-D-gamma-Glu-L-Lys-D-Ala-D-Ala)-diphospho-undecaprenol + UDP-N-acetyl-alpha-D-glucosamine <=> Undecaprenyl-diphospho-N-acetylmuramoyl-(N-acetylglucosamine)-L-alanyl-gamma-D-glutamyl-L-lysyl-D-alanyl-D-alanine + UDP (R05662, EC 2.4.1.227). Catalysed by UDP-N-acetylglucosamine--N-acetylmuramyl-(pentapeptide) pyrophosphoryl-undecaprenol N-acetylglucosamine transferase: BARVI_06710.
- UDP-N-acetylmuramoyl-L-alanyl-D-glutamate => UDP-N-acetylmuramoyl-L-alanyl-gamma-D-glutamyl-meso-2,6-diaminopimelate. ATP + UDP-N-acetylmuramoyl-L-alanyl-D-glutamate + meso-2,6-Diaminoheptanedioate <=> ADP + Orthophosphate + UDP-N-acetylmuramoyl-L-alanyl-gamma-D-glutamyl-meso-2,6-diaminopimelate (R02788, EC 6.3.2.13). Catalysed by UDP-N-acetylmuramoyl-L-alanyl-D-glutamate--2,6-diaminopimelate ligase: BARVI_06730.
- UDP-N-acetylmuramoyl-L-alanyl-gamma-D-glutamyl-meso-2,6-diaminopimelate + D-Alanyl-D-alanine => UDP-N-acetylmuramoyl-L-alanyl-D-glutamyl-6-carboxy-L-lysyl-D-alanyl-D-alanine. ATP + UDP-N-acetylmuramoyl-L-alanyl-gamma-D-glutamyl-meso-2,6-diaminopimelate + D-Alanyl-D-alanine <=> ADP + Orthophosphate + UDP-N-acetylmuramoyl-L-alanyl-D-glutamyl-6-carboxy-L-lysyl-D-alanyl-D-alanine (R04617, EC 6.3.2.10). Catalysed by Alr-MurF fusion protein: BARVI_05300; UDP-N-acetylmuramoyl-tripeptide--D-alanyl-D-alanine ligase: BARVI_05180.
- UDP-N-acetylmuramoyl-L-alanyl-D-glutamyl-6-carboxy-L-lysyl-D-alanyl-D-alanine + di-trans,poly-cis-Undecaprenyl phosphate => Undecaprenyl-diphospho-N-acetylmuramoyl-L-alanyl-D-glutamyl-meso-2,6-diaminopimeloyl-D-alanyl-D-alanine. UDP-N-acetylmuramoyl-L-alanyl-D-glutamyl-6-carboxy-L-lysyl-D-alanyl-D-alanine + di-trans,poly-cis-Undecaprenyl phosphate <=> UMP + Undecaprenyl-diphospho-N-acetylmuramoyl-L-alanyl-D-glutamyl-meso-2,6-diaminopimeloyl-D-alanyl-D-alanine (R05630, EC 2.7.8.13). Catalysed by phospho-N-acetylmuramoyl-pentapeptide-transferase: BARVI_06725.
- Undecaprenyl-diphospho-N-acetylmuramoyl-L-alanyl-D-glutamyl-meso-2,6-diaminopimeloyl-D-alanyl-D-alanine => Undecaprenyl-diphospho-N-acetylmuramoyl-(N-acetylglucosamine)-L-alanyl-D-glutamyl-meso-2,6-diaminopimeloyl-D-alanyl-D-alanine. Undecaprenyl-diphospho-N-acetylmuramoyl-L-alanyl-D-glutamyl-meso-2,6-diaminopimeloyl-D-alanyl-D-alanine + UDP-N-acetyl-alpha-D-glucosamine <=> Undecaprenyl-diphospho-N-acetylmuramoyl-(N-acetylglucosamine)-L-alanyl-D-glutamyl-meso-2,6-diaminopimeloyl-D-alanyl-D-alanine + UDP (R05032, EC 2.4.1.227). Catalysed by UDP-N-acetylglucosamine--N-acetylmuramyl-(pentapeptide) pyrophosphoryl-undecaprenol N-acetylglucosamine transferase: BARVI_06710.
- UDP-N-acetyl-3-(1-carboxyvinyl)-D-glucosamine => UDP-N-acetylmuramate. UDP-N-acetylmuramate + NADP+ <=> UDP-N-acetyl-3-(1-carboxyvinyl)-D-glucosamine + NADPH + H+ (R03192, EC 1.3.1.98). Catalysed by UDP-N-acetylmuramate dehydrogenase: BARVI_01465.
- D-Alanine <=> D-Alanyl-D-alanine. ATP + 2 D-Alanine <=> ADP + Orthophosphate + D-Alanyl-D-alanine (R01150, EC 6.3.2.4). Catalysed by D-alanine-D-alanine ligase: BARVI_05185.
- trans,trans-Farnesyl diphosphate => di-trans,poly-cis-Undecaprenyl diphosphate. trans,trans-Farnesyl diphosphate + 8 Isopentenyl diphosphate <=> di-trans,poly-cis-Undecaprenyl diphosphate + 8 Diphosphate (R06447, EC 2.5.1.31). Catalysed by undecaprenyl diphosphate synthase: BARVI_10980.
- di-trans,poly-cis-Undecaprenyl diphosphate => di-trans,poly-cis-Undecaprenyl phosphate. di-trans,poly-cis-Undecaprenyl diphosphate + H2O <=> di-trans,poly-cis-Undecaprenyl phosphate + Orthophosphate (R05627, EC 3.6.1.27). Catalysed by undecaprenyl-diphosphatase: BARVI_07775; undecaprenyl-diphosphatase: BARVI_00745.

Other genes on the map
- BARVI_06735: hypothetical protein [K03587; EC 3.4.16.4]
- BARVI_06715: rod shape-determining protein RodA [K03588; EC 2.4.99.28]
- BARVI_01970: peptidoglycan transglycosylase [K03814; EC 2.4.99.28]
- BARVI_09800: penicillin-binding protein 1A [K05366; EC 2.4.99.28, 3.4.16.4]
- BARVI_05045: penicillin-binding protein 2 [K05515; EC 3.4.16.4]
- BARVI_10080: hypothetical protein [K07259; EC 3.4.16.4, 3.4.21.-]
